# Vitamin B6 metabolism - Streptacidiphilus sp. P02-A3a
KEGG pathway strh00750
Organism: Streptacidiphilus sp. P02-A3a (Prokaryotes > Bacteria > Actinomycetota > Streptacidiphilus)
Genes are placed on KEGG's reference pathway by orthology. The organism may not use every step.
Class: Metabolism > Metabolism of cofactors and vitamins

Reactions
  2-Oxo-3-hydroxy-4-phosphobutanoate <=> O-Phospho-4-hydroxy-L-threonine. O-Phospho-4-hydroxy-L-threonine + 2-Oxoglutarate <=> 2-Oxo-3-hydroxy-4-phosphobutanoate + L-Glutamate (R05085, EC 2.6.1.52). Catalysed by phosphoserine aminotransferase: GXP74_04000.
  Pyridoxine phosphate => Pyridoxal phosphate. Pyridoxine phosphate + Oxygen <=> Hydrogen peroxide + Pyridoxal phosphate (R00278, EC 1.4.3.5). Catalysed by pyridoxamine 5'-phosphate oxidase: pdxH (GXP74_04010), GXP74_11770, pdxH (GXP74_25330).
  D-Ribose 5-phosphate + D-Glyceraldehyde 3-phosphate + L-Glutamine => Pyridoxal phosphate. D-Ribose 5-phosphate + D-Glyceraldehyde 3-phosphate + L-Glutamine <=> Pyridoxal phosphate + L-Glutamate + 3 H2O + Orthophosphate (R10089, EC 4.3.3.6). Catalysed by pyridoxal 5'-phosphate synthase pdxS subunit: pdxS (GXP74_14050); pyridoxal 5'-phosphate synthase pdxT subunit: pdxT (GXP74_14055).
  O-Phospho-4-hydroxy-L-threonine => 4-Hydroxy-L-threonine. O-Phospho-4-hydroxy-L-threonine + H2O <=> 4-Hydroxy-L-threonine + Orthophosphate (R05086, EC 4.2.3.1). Catalysed by threonine synthase: GXP74_03800, GXP74_34110.
  Pyridoxine <=> Pyridoxal. Pyridoxine + NADP+ <=> Pyridoxal + NADPH + H+ (R01708, EC 1.1.1.65). Catalysed by pyridoxine 4-dehydrogenase: GXP74_18605, GXP74_25175, GXP74_29585.
  Pyridoxine <=> Pyridoxal. Pyridoxine + Oxygen <=> Pyridoxal + Hydrogen peroxide (R01711, EC 1.4.3.5). Catalysed by pyridoxamine 5'-phosphate oxidase: pdxH, GXP74_11770.
  Pyridoxamine phosphate => Pyridoxal phosphate. Pyridoxamine phosphate + H2O + Oxygen <=> Pyridoxal phosphate + Ammonia + Hydrogen peroxide (R00277, EC 1.4.3.5). Catalysed by pyridoxamine 5'-phosphate oxidase: pdxH, GXP74_11770.
  Pyridoxamine <=> Pyridoxal. Pyridoxamine + H2O + Oxygen <=> Pyridoxal + Ammonia + Hydrogen peroxide (R01710, EC 1.4.3.5). Catalysed by pyridoxamine 5'-phosphate oxidase: pdxH, GXP74_11770.

Modules complete in this genome
  Pyridoxal phosphate biosynthesis, R5P + glyceraldehyde-3P + glutamine => pyridoxal-P (M00916)
